GMP biosynthesis in Kosakonia oryzendophytica

Class: Purine metabolism. Proteins placed by automatic annotation (unreviewed entries).

Sub-pathway: GMP from XMP (L-Gln route)
Step 1 of 1: GMP synthase (glutamine-hydrolyzing) (EC 6.3.5.2). Genes: guaA (GA0061071_101574, A0A1C3ZEE0)
  XMP + L-glutamine + ATP + H2O = GMP + L-glutamate + AMP + diphosphate + 2 H(+) [RHEA:11680]
